Alanine and Aspartate Metabolism in Halorhodospira halophila SL1
Subsystem of EMBL GEMs Halorhodospira halophila SL1, a genome-scale metabolic model of Halorhodospira halophila SL1. It holds 6 reactions and 7 genes.
The model file names no subsystems; reactions are grouped by the subsystem or pathway that their identifiers have in BiGG, VMH, KEGG or MetaCyc, so a group may be only a fragment of its pathway.

1. Alanine racemase (ALAR), EC 5.1.1.1
   L-Alanine <=> D-Alanine  (cytosol)
   Genes: WP_011813457.1

2. D-Amino acid dehydrogenase (DAAD), EC 1.4.99.1
   D-Alanine + FAD + H2O => FADH2 + Ammonium + Pyruvate  (cytosol)
   Genes: WP_081432209.1

3. L-alanine transaminase (ALATA_L), EC 2.6.1.2
   2-Oxoglutarate + L-Alanine <=> L-Glutamate + Pyruvate  (cytosol)
   Genes: WP_011812943.1 or WP_011814759.1

4. Aspartate transaminase (ASPTA), EC 2.6.1.1
   2-Oxoglutarate + L-Aspartate <=> L-Glutamate + Oxaloacetate  (cytosol)
   Genes: WP_011813352.1 or WP_011814759.1

5. Asparagine synthase (glutamine-hydrolysing) (ASNS1), EC 6.3.5.4
   L-Aspartate + ATP + L-Glutamine + H2O => AMP + L-Asparagine + L-Glutamate + H+ + Diphosphate  (cytosol)
   Genes: WP_011814301.1

6. L-aspartate oxidase (ASPO1), EC 1.4.3.2
   L-Aspartate + H2O + O2 => Hydrogen peroxide + Ammonium + Oxaloacetate  (cytosol)
   Genes: WP_041594978.1

Genes: WP_011813457.1, WP_011812943.1, WP_011814759.1, WP_011814301.1, WP_041594978.1, WP_011813352.1, WP_081432209.1